D-ribose degradation in Ketogulonicigenium vulgare WSH-001

Class: Carbohydrate metabolism. Proteins placed by automatic annotation (unreviewed entries).

Sub-pathway: D-ribose 5-phosphate from beta-D-ribopyranose
Step 2 of 2: ribokinase (EC 2.7.1.15). Genes: rbsK (KVU_2238, F9Y680)
  D-ribose + ATP = D-ribose 5-phosphate + ADP + H(+) [RHEA:13697]
